Serotonin biosynthesis in Chloebia gouldiae

Class: Aromatic compound metabolism. Proteins placed by automatic annotation (unreviewed entries).

Sub-pathway: serotonin from L-tryptophan
Step 1 of 2: tryptophan 5-monooxygenase (EC 1.14.16.4). Genes: DV515_00002467 (A0A3L8SWG0)
  (6R)-L-erythro-5,6,7,8-tetrahydrobiopterin + L-tryptophan + O2 = 5-hydroxy-L-tryptophan + (4aS,6R)-4a-hydroxy-L-erythro-5,6,7,8-tetrahydrobiopterin [RHEA:16709]
